Organism: Methylovorus glucosotrophus SIP3-4, genome GCF_000023745.1 (Betaproteobacteria); 5 of 6 orthologous groups of one pathway present.

- GlnA, Glutamine synthetase (COG0174; EC 6.3.1.2): MSIP34_RS04830 (WP_202943916.1, 456 aa), MSIP34_RS12190 (WP_013443132.1, 444 aa), MSIP34_RS12535 (WP_013443202.1, 469 aa)
- GltB1, Glutamate synthase domain 1 (COG0067; EC 1.4.1.13): MSIP34_RS12185 (WP_013443131.1, 298 aa), MSIP34_RS14050 (WP_148211271.1, 1548 aa)
- GltB2, Glutamate synthase domain 2 (COG0069; EC 1.4.1.13): MSIP34_RS12175 (WP_013443129.1, 444 aa), MSIP34_RS14050 (WP_148211271.1, 1548 aa)
- GltB3, Glutamate synthase domain 3 (COG0070; EC 1.4.1.13): MSIP34_RS12180 (WP_013443130.1, 230 aa), MSIP34_RS14050 (WP_148211271.1, 1548 aa)
- GltD, NADPH-dependent glutamate synthase small chain (COG0493; EC 1.4.1.13): MSIP34_RS12365 (WP_015830961.1, 730 aa), MSIP34_RS14055 (WP_015831234.1, 475 aa)
Not found in this genome: GdhA (COG0334)

Pathway or system: Glutamine biosynthesis.
